A KEGG organism pathway
Organism: Agrilutibacter terrestris (Prokaryotes > Bacteria > other Gammaproteobacteria > Agrilutibacter)
Derived from the reference map by orthology, which does not show that the pathway is active here.

Reactions
- O-1-Alk-1-enyl-2-acyl-sn-glycero-3-phosphoethanolamine => 1-(1-Alkenyl)-sn-glycero-3-phosphoethanolamine. O-1-Alk-1-enyl-2-acyl-sn-glycero-3-phosphoethanolamine + H2O <=> 1-(1-Alkenyl)-sn-glycero-3-phosphoethanolamine + Carboxylate (R07379, EC 3.1.1.4). Catalysed by phospholipase A1/A2: H8B22_01535.
- 1-Radyl-2-acyl-sn-glycero-3-phosphocholine => 1-Organyl-2-lyso-sn-glycero-3-phosphocholine. 1-Radyl-2-acyl-sn-glycero-3-phosphocholine + H2O <=> 1-Organyl-2-lyso-sn-glycero-3-phosphocholine + Carboxylate (R07387, EC 3.1.1.4). Catalysed by phospholipase A1/A2: H8B22_01535.

Compounds on the reference map, across all species
sn-Glycero-3-phosphocholine; Plasmenylcholine; sn-Glycero-3-phosphoethanolamine; 2-Acetyl-1-alkyl-sn-glycero-3-phosphate; 1-Alkyl-sn-glycerol; 1-Alkyl-2-acylglycerol; Acylglycerone phosphate; 1-Alkenyl-2-acylglycerol; O-Alkylglycerone phosphate; 1-Alkyl-2-acetyl-sn-glycerol; 1-Alkyl-sn-glycero-3-phosphate; 1-Organyl-2-lyso-sn-glycero-3-phosphocholine; 1-O-Alkyl-2-acetyl-3-acyl-sn-glycerol; 1-Alkyl-2-acylglycerophosphoethanolamine; 1-(1-Alkenyl)-sn-glycero-3-phosphocholine; 2-Acetyl-1-alkyl-sn-glycero-3-phosphocholine; 1-(1-Alkenyl)-sn-glycero-3-phosphoethanolamine; O-1-Alk-1-enyl-2-acyl-sn-glycero-3-phosphoethanolamine; 1-Radyl-2-acyl-sn-glycero-3-phosphocholine; 2-Acyl-1-alkyl-sn-glycero-3-phosphate; 1-(1-Alkenyl)-sn-glycerol; 1-(1-Alkenyl)-sn-glycero-3-phosphate; 2-Acyl-1-(1-alkenyl)-sn-glycero-3-phosphate; Seminolipid; Galactosyl-1-alkyl-2-acylglycerol

This pathway is Ether lipid metabolism - Agrilutibacter terrestris.
KEGG pathway lsx00565
Class: Metabolism > Lipid metabolism

Related pathways
- Glycerophospholipid metabolism
